A KEGG organism pathway
Organism: Streptococcus pluranimalium (Prokaryotes > Bacteria > Bacilli > Streptococcus)
Derived from the reference map by orthology, which does not show that the pathway is active here.

## Reactions
trans-3-Chloro-2-propene-1-ol => trans-3-Chloroallyl aldehyde. trans-3-Chloro-2-propene-1-ol + NAD+ <=> trans-3-Chloroallyl aldehyde + NADH + H+ (R05233, EC 1.1.1.1). Catalysed by acetaldehyde dehydrogenase / alcohol dehydrogenase: C0J00_00460.
cis-3-Chloro-2-propene-1-ol => cis-3-Chloroallyl aldehyde. cis-3-Chloro-2-propene-1-ol + NAD+ <=> cis-3-Chloroallyl aldehyde + NADH + H+ (R05234, EC 1.1.1.1). Catalysed by acetaldehyde dehydrogenase / alcohol dehydrogenase: C0J00_00460.

The pathway described above: Chloroalkane and chloroalkene degradation - Streptococcus pluranimalium
KEGG pathway splr00625
Class: Metabolism > Xenobiotics biodegradation and metabolism
